Polypeptide chain elongation in Hanseniaspora valbyensis NRRL Y-1626

Class: Protein biosynthesis. Proteins placed by automatic annotation (unreviewed entries).

Member. Genes: HANVADRAFT_51047 (A0A1B7TKF2)
  ATP + H2O = ADP + phosphate + H(+) [RHEA:13065]
Other members. Genes: MEF1 (HANVADRAFT_52358, A0A1B7TF10)
